Organism: Amycolatopsis japonica. Proteins placed by automatic annotation (unreviewed entries).

Member: D-alanine--D-alanine ligase (EC 6.3.2.4). Genes: ddl (AJAP_32170, A0A075V242), ddl (AJAP_42275, A0A075V720)
  2 D-alanine + ATP = D-alanyl-D-alanine + ADP + phosphate + H(+) [RHEA:11224]
Member: UDP-N-acetylmuramate dehydrogenase (EC 1.3.1.98). Genes: murB (AJAP_37360, A0A075V1B4)
  UDP-N-acetyl-alpha-D-muramate + NADP(+) = UDP-N-acetyl-3-O-(1-carboxyvinyl)-alpha-D-glucosamine + NADPH + H(+) [RHEA:12248]
Member: glutamate racemase (EC 5.1.1.3). Genes: murI (AJAP_06525, A0A075UMX9)
  L-glutamate = D-glutamate [RHEA:12813]
Member: UDP-N-acetylmuramoyl-L-alanine--D-glutamate ligase (EC 6.3.2.9). Genes: murD (AJAP_27365, A0A075V145)
  UDP-N-acetyl-alpha-D-muramoyl-L-alanine + D-glutamate + ATP = UDP-N-acetyl-alpha-D-muramoyl-L-alanyl-D-glutamate + ADP + phosphate + H(+) [RHEA:16429]
Member: UDP-N-acetylglucosamine 1-carboxyvinyltransferase (EC 2.5.1.7). Genes: murA (AJAP_06185, A0A075UVA9)
  phosphoenolpyruvate + UDP-N-acetyl-alpha-D-glucosamine = UDP-N-acetyl-3-O-(1-carboxyvinyl)-alpha-D-glucosamine + phosphate [RHEA:18681]
Member: UDP-N-acetylmuramate--L-alanine ligase (EC 6.3.2.8). Genes: murC (AJAP_27350, A0A075V0V5)
  UDP-N-acetyl-alpha-D-muramate + L-alanine + ATP = UDP-N-acetyl-alpha-D-muramoyl-L-alanine + ADP + phosphate + H(+) [RHEA:23372]
Member: UDP-N-acetylmuramoyl-L-alanyl-D-glutamate--2,6-diaminopimelate ligase (EC 6.3.2.13). Genes: murE (AJAP_27380, A0A075UVY7)
  UDP-N-acetyl-alpha-D-muramoyl-L-alanyl-D-glutamate + meso-2,6-diaminopimelate + ATP = UDP-N-acetyl-alpha-D-muramoyl-L-alanyl-gamma-D-glutamyl-meso-2,6-diaminopimelate + ADP + phosphate + H(+) [RHEA:23676]
Member: UDP-N-acetylmuramoyl-tripeptide--D-alanyl-D-alanine ligase (EC 6.3.2.10). Genes: murF (AJAP_27375, A0A075V0W0)
  D-alanyl-D-alanine + UDP-N-acetyl-alpha-D-muramoyl-L-alanyl-gamma-D-glutamyl-meso-2,6-diaminopimelate + ATP = UDP-N-acetyl-alpha-D-muramoyl-L-alanyl-gamma-D-glutamyl-meso-2,6-diaminopimeloyl-D-alanyl-D-alanine + ADP + phosphate + H(+) [RHEA:28374]
Member: phospho-N-acetylmuramoyl-pentapeptide-transferase (EC 2.7.8.13). Genes: mraY (AJAP_27370, A0A075V5Y4)
  UDP-N-acetyl-alpha-D-muramoyl-L-alanyl-gamma-D-glutamyl-meso-2,6-diaminopimeloyl-D-alanyl-D-alanine + di-trans,octa-cis-undecaprenyl phosphate = di-trans,octa-cis-undecaprenyl diphospho-N-acetyl-alpha-D-muramoyl-L-alanyl-D-glutamyl-meso-2,6-diaminopimeloyl-D-alanyl-D-alanine + UMP [RHEA:28386]
Member: undecaprenyldiphospho-muramoylpentapeptide beta-N-acetylglucosaminyltransferase (EC 2.4.1.227). Genes: murG (AJAP_27355, A0A075UVY3)
  di-trans,octa-cis-undecaprenyl diphospho-N-acetyl-alpha-D-muramoyl-L-alanyl-D-glutamyl-meso-2,6-diaminopimeloyl-D-alanyl-D-alanine + UDP-N-acetyl-alpha-D-glucosamine = di-trans,octa-cis-undecaprenyl diphospho-[N-acetyl-alpha-D-glucosaminyl-(1->4)]-N-acetyl-alpha-D-muramoyl-L-alanyl-D-glutamyl-meso-2,6-diaminopimeloyl-D-alanyl-D-alanine + UDP + H(+) [RHEA:31227]
Other members. Genes: AJAP_07535 (A0A075UNF5), AJAP_10615 (A0A075UPS5), AJAP_37675 (A0A075V1F6), AJAP_37355 (A0A075V762), AJAP_40205 (A0A075V8J2)

Pathway: peptidoglycan biosynthesis (cell wall biogenesis) in Amycolatopsis japonica.
